Biotin biosynthesis in Sulfurimonas crateris

Class: Cofactor biosynthesis. Proteins placed by automatic annotation (unreviewed entries).

Sub-pathway: 7,8-diaminononanoate from 8-amino-7-oxononanoate (SAM route)
Step 1 of 1: adenosylmethionine--8-amino-7-oxononanoate transaminase (EC 2.6.1.62). Genes: bioA (FCU45_05970, A0A4U2Z7W7)
  (8S)-8-amino-7-oxononanoate + S-adenosyl-L-methionine = S-adenosyl-4-methylsulfanyl-2-oxobutanoate + (7R,8S)-7,8-diammoniononanoate [RHEA:16861]

Sub-pathway: biotin from 7,8-diaminononanoate
Step 1 of 2: dethiobiotin synthase (EC 6.3.3.3). Genes: bioD (FCU45_10920, A0A4V5TR88)
  (7R,8S)-7,8-diammoniononanoate + CO2 + ATP = (4R,5S)-dethiobiotin + ADP + phosphate + 3 H(+) [RHEA:15805]
  (7R,8S)-8-amino-7-(carboxyamino)nonanoate + ATP = (4R,5S)-dethiobiotin + ADP + phosphate + H(+) [RHEA:63684]
Step 2 of 2: biotin synthase (EC 2.8.1.6). Genes: bioB (FCU45_01150, A0A4U2ZAI3)
  (4R,5S)-dethiobiotin + (sulfur carrier)-SH + 2 reduced [2Fe-2S]-[ferredoxin] + 2 S-adenosyl-L-methionine = (sulfur carrier)-H + biotin + 2 5'-deoxyadenosine + 2 L-methionine + 2 oxidized [2Fe-2S]-[ferredoxin] [RHEA:22060]
